Lipid metabolism > lipid droplet-associated activities > lipid droplet biogenesis factor (SEIPIN)
Saccharum spontaneum, MapMan bin assignment (PLAZA 5.0)

Identifier: 5.9.1
Parent bin: Lipid metabolism > lipid droplet-associated activities

Genes assigned to this bin (8):
Sspon.02G0009240-1A Sspon.05G0029930-1B Sspon.05G0029930-2D Sspon.02G0009240-4D Sspon.02G0009240-2B Sspon.02G0009240-3C Sspon.02G0009240-1P Sspon.05G0019600-1A
